Organism: Dermatophilus congolensis NCTC13039, genome GCF_900187045.1 (Actinomycetota); 14 of 15 orthologous groups of one pathway present.

- NuoB, NADH:ubiquinone oxidoreductase 20 kD subunit (chain B) or related Fe-S oxidoreductase (COG0377; EC 7.1.1.2): CKV89_RS10295 (WP_034400681.1, 191 aa)
  a ubiquinone + NADH + 5 H(+)(in) = a ubiquinol + NAD(+) + 4 H(+)(out)
- NuoD, NADH:ubiquinone oxidoreductase 49 kD subunit (chain D) (COG0649; EC 7.1.1.2): CKV89_RS10285 (WP_034400680.1, 446 aa)
  a ubiquinone + NADH + 5 H(+)(in) = a ubiquinol + NAD(+) + 4 H(+)(out)
- NuoK, NADH:ubiquinone oxidoreductase subunit 11 or 4L (chain K) (COG0713; EC 7.1.1.2): CKV89_RS10250 (WP_028326591.1, 99 aa)
  a ubiquinone + NADH + 5 H(+)(in) = a ubiquinol + NAD(+) + 4 H(+)(out)
- NuoA, NADH:ubiquinone oxidoreductase subunit 3 (chain A) (COG0838; EC 7.1.1.2): CKV89_RS10300 (WP_028326598.1, 119 aa)
  a ubiquinone + NADH + 5 H(+)(in) = a ubiquinol + NAD(+) + 4 H(+)(out)
- NuoJ, NADH:ubiquinone oxidoreductase subunit 6 (chain J) (COG0839; EC 7.1.1.2): CKV89_RS10255 (WP_028326592.1, 252 aa)
  a ubiquinone + NADH + 5 H(+)(in) = a ubiquinol + NAD(+) + 4 H(+)(out)
- NuoC, NADH:ubiquinone oxidoreductase 27 kD subunit (chain C) (COG0852; EC 7.1.1.2): CKV89_RS10290 (WP_028326596.1, 245 aa)
  a ubiquinone + NADH + 5 H(+)(in) = a ubiquinol + NAD(+) + 4 H(+)(out)
- NuoH, NADH:ubiquinone oxidoreductase subunit 1 (chain H) (COG1005; EC 7.1.1.2): CKV89_RS10265 (WP_034400677.1, 455 aa)
  a ubiquinone + NADH + 5 H(+)(in) = a ubiquinol + NAD(+) + 4 H(+)(out)
- NuoN, NADH:ubiquinone oxidoreductase subunit 2 (chain N) (COG1007; EC 7.1.1.2): CKV89_RS10235 (WP_231935383.1, 523 aa)
  a ubiquinone + NADH + 5 H(+)(in) = a ubiquinol + NAD(+) + 4 H(+)(out)
- NuoM, NADH:ubiquinone oxidoreductase subunit 4 (chain M) (COG1008; EC 7.1.1.2): CKV89_RS10240 (WP_028326589.1, 507 aa)
  a ubiquinone + NADH + 5 H(+)(in) = a ubiquinol + NAD(+) + 4 H(+)(out)
- NuoL, Membrane H+-translocase/NADH:ubiquinone oxidoreductase subunit 5 (chain L)/Multisubunit Na+/H+ antiporter, MnhA subunit (COG1009; EC 7.1.1.2): CKV89_RS07280 (WP_231935350.1, 976 aa), CKV89_RS10245 (WP_034400675.1, 632 aa)
  a ubiquinone + NADH + 5 H(+)(in) = a ubiquinol + NAD(+) + 4 H(+)(out)
- NuoG, NADH dehydrogenase/NADH:ubiquinone oxidoreductase 75 kD subunit (chain G) (COG1034; EC 7.1.1.2): CKV89_RS10270 (WP_028326593.1, 828 aa)
  a ubiquinone + NADH + 5 H(+)(in) = a ubiquinol + NAD(+) + 4 H(+)(out)
- NuoI, Formate hydrogenlyase subunit 6/NADH:ubiquinone oxidoreductase 23 kD subunit (chain I) (COG1143; EC 7.1.1.2): CKV89_RS10260 (WP_231935384.1, 252 aa)
  a ubiquinone + NADH + 5 H(+)(in) = a ubiquinol + NAD(+) + 4 H(+)(out)
- NuoF, NADH:ubiquinone oxidoreductase, NADH-binding 51 kD subunit (chain F) (COG1894; EC 7.1.1.2): CKV89_RS10275 (WP_028326594.1, 437 aa)
  a ubiquinone + NADH + 5 H(+)(in) = a ubiquinol + NAD(+) + 4 H(+)(out)
- NuoE, NADH:ubiquinone oxidoreductase 24 kD subunit (chain E) (COG1905; EC 7.1.1.2): CKV89_RS03010 (WP_051277636.1, 225 aa), CKV89_RS10280 (WP_051277174.1, 242 aa)
  a ubiquinone + NADH + 5 H(+)(in) = a ubiquinol + NAD(+) + 4 H(+)(out)
Not found in this genome: NDUFA12 (COG3761)

Pathway or system: NADH dehydrogenase.
